One subsystem of 16bestgem Fistulifera solaris, a genome-scale metabolic model of Fistulifera solaris: 4 reactions and 14 genes.

1. 3-methyl-2-oxobutanoate hydroxymethyltransferase
   a 5,10-methylenetetrahydrofolate + 3-methyl-2-oxobutanoate + H2O <-> 2-dehydropantoate + a tetrahydrofolate  (cytosol)
   Genes: (FisN_24Hh112 and FisN_24Lh112) or (FisN_8Hh216 and FisN_8Lh216) or (FisN_2Lh127 and FisN_2Hh127)

2. 2-dehydropantoate 2-reductase
   2-dehydropantoate + NADPH + H+ -> NADP+ + (R)-pantoate  (cytosol)
   Genes: (FisN_24Hh039 and FisN_24Lh039) or (FisN_30Hh027 and FisN_30Lh027) or (FisN_2Lh127 and FisN_2Hh127)

3. pantoate--beta-alanine ligase
   β-alanine + (R)-pantoate + ATP -> H+ + (R)-pantothenate + diphosphate + AMP  (cytosol)
   Genes: FisN_8Hh216 and FisN_8Lh216

4. type III pantothenate kinase
   (R)-pantothenate + ATP -> H+ + (R)-4'-phosphopantothenate + ADP  (cytosol)
   Genes: (FisN_2Hh343 and FisN_2Lh343) or (FisN_2Lh423 and FisN_2Hh423)

Genes: FisN_24Hh039, FisN_24Lh039, FisN_30Hh027, FisN_30Lh027, FisN_2Lh127, FisN_2Hh127, FisN_24Hh112, FisN_24Lh112, FisN_8Hh216, FisN_8Lh216, FisN_2Hh343, FisN_2Lh343, FisN_2Lh423, FisN_2Hh423

Subsystem: phosphopantothenate biosynthesis I